# Glycosphingolipid biosynthesis - ganglio series - Takifugu flavidus (sansaifugu)
KEGG pathway tfs00604
Organism: Takifugu flavidus (sansaifugu) (Eukaryotes > Animals > Fishes > other Teleostei)
The steps and any description are KEGG's general ones. This genome's genes are matched to them by orthology.
Class: Metabolism > Glycan biosynthesis and metabolism

## Glycosphingolipid biosynthesis, ganglio series, LacCer => GT3 (module M00069, complete in this genome)
Step 1: Lactosylceramide => GM3. CMP-N-acetylneuraminate + Lactosylceramide <=> CMP + GM3 (R05937, EC 2.4.3.9). Catalysed by lactosylceramide alpha-2,3-sialyltransferase (sialyltransferase 9): st3gal5 (130531842).
Step 2: GM3 => GD3. CMP-N-acetylneuraminate + GM3 <=> CMP + GD3 (R05940, EC 2.4.3.8). Catalysed by alpha-N-acetylneuraminate alpha-2,8-sialyltransferase (sialyltransferase 8A): st8sia1 (130519207).
Step 3: GD3 => GT3. CMP-N-acetylneuraminate + GD3 <=> CMP + GT3 (R05947, EC 2.4.3.8). Catalysed by alpha-N-acetyl-neuraminate alpha-2,8-sialyltransferase (sialyltransferase 8E): st8sia5 (130517105); alpha-N-acetylneuraminate alpha-2,8-sialyltransferase (sialyltransferase 8A): st8sia1.

## Further reactions
Lactosylceramide => GA2. UDP-N-acetyl-D-galactosamine + Lactosylceramide <=> UDP + GA2 (R05938, EC 2.4.1.92). Catalysed by (N-Acetylneuraminyl)-galactosylglucosylceramide N-acetylgalactosaminyltransferase: b4galnt1b (130524298), b4galnt1a (130530174).
GA2 => Asialo-GM1. UDP-D-galactose + GA2 <=> UDP + Asialo-GM1 (R05956, EC 2.4.1.62). Catalysed by ganglioside galactosyltransferase: b3galt4 (130530057).
Asialo-GM1 => GM1b. CMP-N-acetylneuraminate + Asialo-GM1 <=> CMP + GM1b (R05957, EC 2.4.3.2). Catalysed by beta-galactoside alpha-2,3-sialyltransferase (sialyltransferase 4A): 130518051; beta-galactoside alpha-2,3-sialyltransferase (sialyltransferase 4B): st3gal2 (130536586).
GM1b => GD1c. CMP-N-acetylneuraminate + GM1b <=> CMP + GD1c (R05958). Catalysed by alpha-N-acetyl-neuraminate alpha-2,8-sialyltransferase (sialyltransferase 8E): st8sia5.
GM1b => GD1a. CMP-N-acetylneuraminate + GM1b <=> CMP + GD1a (R05959, EC 2.4.3.7). Catalysed by N-acetylgalactosaminide alpha-2,6-sialyltransferase (sialyltransferase 7C): st6galnac3 (130538541); N-acetylgalactosaminide alpha-2,6-sialyltransferase (sialyltransferase 7D): st6galnac4 (130517095); N-acetylgalactosaminide alpha-2,6-sialyltransferase (sialyltransferase 7E): st6galnac5b (130528507); N-acetylgalactosaminide alpha-2,6-sialyltransferase (sialyltransferase 7F): st6galnac6 (130516766).
GM3 => GM2. UDP-N-acetyl-D-galactosamine + GM3 <=> UDP + GM2 (R05939, EC 2.4.1.92). Catalysed by (N-Acetylneuraminyl)-galactosylglucosylceramide N-acetylgalactosaminyltransferase: b4galnt1b, b4galnt1a.
GM2 => GM1. UDP-D-galactose + GM2 <=> UDP + GM1 (R05941, EC 2.4.1.62). Catalysed by ganglioside galactosyltransferase: b3galt4.
GM1 => GD1a. CMP-N-acetylneuraminate + GM1 <=> CMP + GD1a (R05942, EC 2.4.3.2). Catalysed by beta-galactoside alpha-2,3-sialyltransferase (sialyltransferase 4A): 130518051; beta-galactoside alpha-2,3-sialyltransferase (sialyltransferase 4B): st3gal2.
GD1a => GT1a. CMP-N-acetylneuraminate + GD1a <=> CMP + GT1a (R05943, EC 2.4.3.-). Catalysed by alpha-N-acetyl-neuraminate alpha-2,8-sialyltransferase (sialyltransferase 8E): st8sia5.
GD1a => GT1aalpha. CMP-N-acetylneuraminate + GD1a <=> CMP + GT1aalpha (R05945). Catalysed by N-acetylgalactosaminide alpha-2,6-sialyltransferase (sialyltransferase 7F): st6galnac6.
GM1 => GM2. GM1 + H2O <=> GM2 + D-Galactose (R06010, EC 3.2.1.23). Catalysed by beta-galactosidase: glb1 (130527061).
GM2 => GM3. GM2 + H2O <=> GM3 + N-Acetyl-D-galactosamine (R06004, EC 3.2.1.52). Catalysed by hexosaminidase: hexb (130517703).
GD3 => GD2. UDP-N-acetyl-D-galactosamine + GD3 <=> UDP + GD2 (R05946, EC 2.4.1.92). Catalysed by (N-Acetylneuraminyl)-galactosylglucosylceramide N-acetylgalactosaminyltransferase: b4galnt1b, b4galnt1a.
GD2 => GD1b. UDP-D-galactose + GD2 <=> UDP + GD1b (R05948, EC 2.4.1.62). Catalysed by ganglioside galactosyltransferase: b3galt4.
GD1b => GT1b. CMP-N-acetylneuraminate + GD1b <=> CMP + GT1b (R05949, EC 2.4.3.2). Catalysed by beta-galactoside alpha-2,3-sialyltransferase (sialyltransferase 4A): 130518051; beta-galactoside alpha-2,3-sialyltransferase (sialyltransferase 4B): st3gal2.
GT1b => GQ1b. CMP-N-acetylneuraminate + GT1b <=> CMP + GQ1b (R05950, EC 2.4.99.-). Catalysed by alpha-N-acetyl-neuraminate alpha-2,8-sialyltransferase (sialyltransferase 8E): st8sia5.
GT1b => GQ1balpha. CMP-N-acetylneuraminate + GT1b <=> CMP + GQ1balpha (R05951). Catalysed by N-acetylgalactosaminide alpha-2,6-sialyltransferase (sialyltransferase 7F): st6galnac6.
GT3 => GT2. UDP-N-acetyl-D-galactosamine + GT3 <=> UDP + GT2 (R05952, EC 2.4.1.92). Catalysed by (N-Acetylneuraminyl)-galactosylglucosylceramide N-acetylgalactosaminyltransferase: b4galnt1b, b4galnt1a.
GT2 => GT1c. UDP-D-galactose + GT2 <=> UDP + GT1c (R05953, EC 2.4.1.62). Catalysed by ganglioside galactosyltransferase: b3galt4.

## Other genes on the map
slc33a1 (130535300): acetyl-coenzyme A transporter 1 isoform X1 [K03372; EC 2.3.1.-]

## Modules complete in this genome
Glycosphingolipid biosynthesis, ganglio series, LacCer => GT3 (M00069)
